A KEGG organism pathway
Organism: Hydrogenobacter thermophilus (Prokaryotes > Bacteria > Aquificota > Hydrogenobacter)
Projected from a reference pathway through KEGG orthologs, so not all of it need apply to this organism.

## Reaction sequence 1
(1) UDP-glucose => UDP-glucuronate. UDP-glucose + H2O + 2 NAD+ <=> UDP-glucuronate + 2 NADH + 2 H+ (R00286, EC 1.1.1.22). Catalysed by UDPglucose 6-dehydrogenase: Hydth_0364.
(2) UDP-glucuronate <=> UDP-D-galacturonate (R01385, EC 5.1.3.6). Catalysed by UDP-glucuronate 4-epimerase: Hydth_1348.

## Reaction sequence 2 (genes listed for only part of it)
(1) D-Fructose 6-phosphate => D-Glucosamine 6-phosphate. L-Glutamine + D-Fructose 6-phosphate <=> L-Glutamate + D-Glucosamine 6-phosphate (R00768, EC 2.6.1.16). Catalysed by glutamine---fructose-6-phosphate transaminase (isomerizing): Hydth_1707.
(2) D-Glucosamine 6-phosphate <=> alpha-D-Glucosamine 1-phosphate. Reaction R02060. No gene is listed for this step.
(3) alpha-D-Glucosamine 1-phosphate => N-Acetyl-alpha-D-glucosamine 1-phosphate. Acetyl-CoA + alpha-D-Glucosamine 1-phosphate <=> CoA + N-Acetyl-alpha-D-glucosamine 1-phosphate (R05332, EC 2.3.1.157). Catalysed by bifunctional UDP-N-acetylglucosamine pyrophosphorylase / glucosamine-1-phosphate N-acetyltransferase: Hydth_1893.
(4) N-Acetyl-alpha-D-glucosamine 1-phosphate => UDP-N-acetyl-alpha-D-glucosamine. UTP + N-Acetyl-alpha-D-glucosamine 1-phosphate <=> Diphosphate + UDP-N-acetyl-alpha-D-glucosamine (R00416, EC 2.7.7.23). Catalysed by bifunctional UDP-N-acetylglucosamine pyrophosphorylase / glucosamine-1-phosphate N-acetyltransferase: Hydth_1893.
(5) UDP-N-acetyl-alpha-D-glucosamine => UDP-N-acetyl-3-(1-carboxyvinyl)-D-glucosamine. Phosphoenolpyruvate + UDP-N-acetyl-alpha-D-glucosamine <=> UDP-N-acetyl-3-(1-carboxyvinyl)-D-glucosamine + Orthophosphate (R00660, EC 2.5.1.7). Catalysed by UDP-N-acetylglucosamine 1-carboxyvinyltransferase: Hydth_0329.
(6) UDP-N-acetyl-3-(1-carboxyvinyl)-D-glucosamine => UDP-N-acetylmuramate. UDP-N-acetylmuramate + NAD+ <=> UDP-N-acetyl-3-(1-carboxyvinyl)-D-glucosamine + NADH + H+ (R03191, EC 1.3.1.98). Catalysed by UDP-N-acetylmuramate dehydrogenase: Hydth_1781. Alternatively: UDP-N-acetylmuramate + NADP+ <=> UDP-N-acetyl-3-(1-carboxyvinyl)-D-glucosamine + NADPH + H+ (R03192, EC 1.3.1.98). Catalysed by UDP-N-acetylmuramate dehydrogenase: Hydth_1781.

## Reaction sequence 3 (genes listed for only part of it)
(1) D-Fructose 6-phosphate <=> D-Mannose 6-phosphate. D-Mannose 6-phosphate <=> D-Fructose 6-phosphate (R00772, EC 5.3.1.8). Catalysed by glucose/mannose-6-phosphate isomerase: Hydth_1659; mannose-1-phosphate guanylyltransferase / mannose-6-phosphate isomerase: Hydth_0702.
(2) D-Mannose 6-phosphate <=> D-Mannose 1-phosphate. Reaction R01818. No gene is listed for this step.
(3) D-Mannose 1-phosphate <=> GDP-mannose. GTP + D-Mannose 1-phosphate <=> Diphosphate + GDP-mannose (R00885, EC 2.7.7.13). Catalysed by mannose-1-phosphate guanylyltransferase / mannose-6-phosphate isomerase: Hydth_0702.

## Further reactions
- D-Glucose 1-phosphate <=> UDP-glucose. UTP + D-Glucose 1-phosphate <=> Diphosphate + UDP-glucose (R00289, EC 2.7.7.9). Catalysed by UTP--glucose-1-phosphate uridylyltransferase: Hydth_0599.
- UDP-glucose <=> UDP-alpha-D-galactose (R00291, EC 5.1.3.2). Catalysed by UDP-glucose 4-epimerase: Hydth_1559.
- UDP-N-acetyl-alpha-D-glucosamine <=> UDP-N-acetyl-D-mannosamine (R00420, EC 5.1.3.14). Catalysed by UDP-N-acetylglucosamine 2-epimerase (non-hydrolysing): Hydth_0263.
- alpha-D-Glucose 6-phosphate <=> beta-D-Fructose 6-phosphate (R02740, EC 5.3.1.9). Catalysed by glucose/mannose-6-phosphate isomerase: Hydth_1659.
- alpha-D-Glucose 6-phosphate <=> D-Fructose 6-phosphate (R13199, EC 5.3.1.9). Catalysed by glucose/mannose-6-phosphate isomerase: Hydth_1659.

## Other genes on the map
- Hydth_1287: nucleotide sugar dehydrogenase [K02474; EC 1.1.1.136, 1.1.1.-]
- Hydth_1527: UDP-N-acetylglucosamine 4,6-dehydratase [K15894; EC 4.2.1.115]
- Hydth_1525: pseudaminic acid biosynthesis N-acetyl transferase [K15896; EC 2.3.1.202]
- Hydth_1339: pseudaminic acid biosynthesis-associated protein PseG [K15897; EC 3.6.1.57]
- Hydth_1526: pseudaminic acid synthase [K15898; EC 2.5.1.97]
- Hydth_1889: DegT/DnrJ/EryC1/StrS aminotransferase [K13010; EC 2.6.1.102]

This pathway is Amino sugar and nucleotide sugar metabolism - Hydrogenobacter thermophilus.
KEGG pathway hte00520
Class: Metabolism > Glycan biosynthesis and metabolism

## Modules complete in this genome
- UDP-GlcA/GalA biosynthesis, UDP-Glc => UDP-GlcA => UDP-GalA (M00999)
